Isopentenyl diphosphate biosynthesis via DXP pathway in Saccharopolyspora aridisoli

Class: Isoprenoid biosynthesis. Proteins placed by automatic annotation (unreviewed entries).

Sub-pathway: isopentenyl diphosphate from 1-deoxy-D-xylulose 5-phosphate
Step 1 of 6: 1-deoxy-D-xylulose-5-phosphate reductoisomerase (EC 1.1.1.267). Genes: dxr (E1161_07155, A0A4R4UZU0)
  2-C-methyl-D-erythritol 4-phosphate + NADP(+) = 1-deoxy-D-xylulose 5-phosphate + NADPH + H(+) [RHEA:13717]
Step 2 of 6: 2-C-methyl-D-erythritol 4-phosphate cytidylyltransferase (EC 2.7.7.60). Genes: ispD (E1161_13845, A0A4R4UKZ3)
  2-C-methyl-D-erythritol 4-phosphate + CTP + H(+) = 4-CDP-2-C-methyl-D-erythritol + diphosphate [RHEA:13429]
Step 3 of 6: 4-(cytidine 5'-diphospho)-2-C-methyl-D-erythritol kinase (EC 2.7.1.148). Genes: ispE (E1161_03475, A0A4R4V0X3)
  4-CDP-2-C-methyl-D-erythritol + ATP = 4-CDP-2-C-methyl-D-erythritol 2-phosphate + ADP + H(+) [RHEA:18437]
Step 4 of 6: 2-C-methyl-D-erythritol 2,4-cyclodiphosphate synthase (EC 4.6.1.12). Genes: ispF (E1161_13840, A0A4R4UUV1)
  4-CDP-2-C-methyl-D-erythritol 2-phosphate = 2-C-methyl-D-erythritol 2,4-cyclic diphosphate + CMP [RHEA:23864]
Step 5 of 6: (E)-4-hydroxy-3-methylbut-2-enyl-diphosphate synthase (flavodoxin) (EC 1.17.7.3). Genes: ispG (E1161_07145, A0A4R4UYF7)
  (2E)-4-hydroxy-3-methylbut-2-enyl diphosphate + oxidized [flavodoxin] + H2O + 2 H(+) = 2-C-methyl-D-erythritol 2,4-cyclic diphosphate + reduced [flavodoxin] [RHEA:43604]
Step 6 of 6: 4-hydroxy-3-methylbut-2-enyl diphosphate reductase (EC 1.17.7.4). Genes: ispH (E1161_03855, A0A4R4V126)
  dimethylallyl diphosphate + 2 oxidized [2Fe-2S]-[ferredoxin] + H2O = (2E)-4-hydroxy-3-methylbut-2-enyl diphosphate + 2 reduced [2Fe-2S]-[ferredoxin] + 2 H(+) [RHEA:24825]
  isopentenyl diphosphate + 2 oxidized [2Fe-2S]-[ferredoxin] + H2O = (2E)-4-hydroxy-3-methylbut-2-enyl diphosphate + 2 reduced [2Fe-2S]-[ferredoxin] + 2 H(+) [RHEA:24488]
